Glycolysis in Oceanites oceanicus

Class: Carbohydrate degradation. Proteins placed by automatic annotation (unreviewed entries).

Sub-pathway: D-glyceraldehyde 3-phosphate and glycerone phosphate from D-glucose
Step 1 of 4: hexokinase (EC 2.7.1.1); glucokinase (EC 2.7.1.2). Genes: Hk1_0 (OCEOCE_R10815, A0A7K8UF93), Hk1_1 (OCEOCE_R10817, A0A7K8UGB5), Hk2 (OCEOCE_R09862, A0A7K8UIK3)
  D-glucose + ATP = D-glucose 6-phosphate + ADP + H(+) [RHEA:17825]
  a D-hexose + ATP = a D-hexose 6-phosphate + ADP + H(+) [RHEA:22740]
  D-fructose + ATP = D-fructose 6-phosphate + ADP + H(+) [RHEA:16125]
Step 1 of 4: hexokinase (EC 2.7.1.1); glucokinase (EC 2.7.1.2); mannokinase (EC 2.7.1.7). Genes: Hk3 (OCEOCE_R06119, A0A7K8TZM5), Gck (OCEOCE_R14192, A0A7K8UMH1)
  D-glucose + ATP = D-glucose 6-phosphate + ADP + H(+) [RHEA:17825]
  a D-hexose + ATP = a D-hexose 6-phosphate + ADP + H(+) [RHEA:22740]
  D-fructose + ATP = D-fructose 6-phosphate + ADP + H(+) [RHEA:16125]
  D-mannose + ATP = D-mannose 6-phosphate + ADP + H(+) [RHEA:11028]
Step 2 of 4: glucose-6-phosphate isomerase (EC 5.3.1.9). Genes: Gpi (OCEOCE_R04098, A0A7K8TZI8)
  alpha-D-glucose 6-phosphate = beta-D-fructose 6-phosphate [RHEA:11816]
Step 3 of 4: 6-phosphofructokinase (EC 2.7.1.11). Genes: Pfkl_1 (OCEOCE_R00048, A0A7K8TNF4), Pfkl_0 (OCEOCE_R00046, A0A7K8TP71), Pfkp (OCEOCE_R11319, A0A7K8U223), Pfkm (OCEOCE_R01455, A0A7K8UM66)
  beta-D-fructose 6-phosphate + ATP = beta-D-fructose 1,6-bisphosphate + ADP + H(+) [RHEA:16109]
Step 4 of 4: fructose-bisphosphate aldolase (EC 4.1.2.13). Genes: Aldob (OCEOCE_R04832, A0A7K8TQK2), Aldoc (OCEOCE_R09301, A0A7K8U607), Aldoa (OCEOCE_R04364, A0A7K8US15)
  beta-D-fructose 1,6-bisphosphate = D-glyceraldehyde 3-phosphate + dihydroxyacetone phosphate [RHEA:14729]

Sub-pathway: D-glyceraldehyde 3-phosphate from glycerone phosphate
Step 1 of 1: triose-phosphate isomerase (EC 5.3.1.1); methylglyoxal synthase (EC 4.2.3.3). Genes: Tpi1 (OCEOCE_R05992, A0A7K8TZ54)
  D-glyceraldehyde 3-phosphate = dihydroxyacetone phosphate [RHEA:18585]
  dihydroxyacetone phosphate = methylglyoxal + phosphate [RHEA:17937]

Sub-pathway: pyruvate from D-glyceraldehyde 3-phosphate
Step 1 of 5: glyceraldehyde-3-phosphate dehydrogenase (phosphorylating) (EC 1.2.1.12); glyceraldehyde-3-phosphate dehydrogenase (NAD(P)(+)) (phosphorylating) (EC 1.2.1.59). Genes: Gapdh (OCEOCE_R10666, A0A7K8TVM7)
  D-glyceraldehyde 3-phosphate + phosphate + NAD(+) = (2R)-3-phospho-glyceroyl phosphate + NADH + H(+) [RHEA:10300]
  S-nitroso-L-cysteinyl-[GAPDH] + L-cysteinyl-[protein] = L-cysteinyl-[GAPDH] + S-nitroso-L-cysteinyl-[protein] [RHEA:66684]
Step 2 of 5: phosphoglycerate kinase (EC 2.7.2.3). Genes: Pgk (OCEOCE_R03239, A0A7K8TQM4)
  (2R)-3-phosphoglycerate + ATP = (2R)-3-phospho-glyceroyl phosphate + ADP [RHEA:14801]
Step 4 of 5: phosphopyruvate hydratase (EC 4.2.1.11). Genes: Eno4 (OCEOCE_R13957, A0A7K8TRN8), Eno1 (OCEOCE_R12731, A0A7K8U759)
  (2R)-2-phosphoglycerate = phosphoenolpyruvate + H2O [RHEA:10164]
Step 5 of 5: pyruvate kinase (EC 2.7.1.40). Genes: Pkm (OCEOCE_R07925, A0A7K8TUP7)
  pyruvate + ATP = phosphoenolpyruvate + ADP + H(+) [RHEA:18157]

Not placed at a step:
Other members. Genes: Eno2 (OCEOCE_R05993, A0A7K8U1B3)
